Organism: Herminiimonas arsenicoxydans, genome GCA_000026125.1 (Betaproteobacteria); 5 of 7 orthologous groups of one pathway present.

- NrdD, Anaerobic ribonucleoside-triphosphate reductase (COG1328; EC 1.1.98.6): HEAR1672 (CAL61829.1, 673 aa), HEAR2770 (CAL62887.1, 966 aa)
  a ribonucleoside 5'-triphosphate + formate + H(+) = a 2'-deoxyribonucleoside 5'-triphosphate + CO2 + H2O
- Dcd, dCTP deaminase (COG0717; EC 3.5.4.13): HEAR1080 (CAL61259.1, 188 aa)
  dCTP + H2O + H(+) = dUTP + NH4(+)
- Dut, dUTP pyrophosphatase (dUTPase) (COG0756; EC 3.6.1.23): HEAR0842 (CAL61030.1, 149 aa)
  dUTP + H2O = dUMP + diphosphate + H(+)
- ThyA, Thymidylate synthase (COG0207; EC 2.1.1.45): HEAR1056 (CAL61235.1, 324 aa)
  dUMP + (6R)-5,10-methylene-5,6,7,8-tetrahydrofolate = 7,8-dihydrofolate + dTMP
- Tmk, Thymidylate kinase (COG0125; EC 2.7.4.9): HEAR1396 (CAL61568.1, 204 aa)
  dTMP + ATP = dTDP + ADP
Not found in this genome: Dut2 (COG4508), ThyX (COG1351)

Pathway or system: Thymidylate biosynthesis.
